Organism: Athelia psychrophila. Proteins placed by automatic annotation (unreviewed entries).

Other members. Genes: FIBSPDRAFT_839605 (A0A165Y3N8), FIBSPDRAFT_921839 (A0A166BF58)

Pathway: protein neddylation (protein modification) in Athelia psychrophila.
